Pathway: Glutathione metabolism - Paramacrobiotus metropolitanus
KEGG pathway pmeo00480
Organism: Paramacrobiotus metropolitanus (Eukaryotes > Animals > other Ecdysozoa > Tardigrades)
Projected from a reference pathway through KEGG orthologs, so not all of it need apply to this organism.
Only part of this genome's gene assignments is listed here.
Class: Metabolism > Metabolism of other amino acids

Glutathione biosynthesis, glutamate => glutathione (module M00118, partly present):
(1) L-Glutamate => gamma-L-Glutamyl-L-cysteine. ATP + L-Glutamate + L-Cysteine <=> ADP + Orthophosphate + gamma-L-Glutamyl-L-cysteine (R00894, EC 6.3.2.2). Catalysed by glutamate---cysteine ligase regulatory subunit: 129598461.
(2) gamma-L-Glutamyl-L-cysteine => Glutathione. ATP + gamma-L-Glutamyl-L-cysteine + Glycine <=> ADP + Orthophosphate + Glutathione (R00497, EC 6.3.2.3). Catalysed by glutathione synthase: 129592347.

Further reactions:
* gamma-L-Glutamyl-L-cysteine => L-Cysteine + 5-Oxoproline. gamma-L-Glutamyl-L-cysteine <=> 5-Oxoproline + L-Cysteine (R02743, EC 4.3.2.9). Catalysed by gamma-glutamylcyclotransferase: 129588779.
* Glutathione => Cys-Gly + L-Glutamate. Glutathione + H2O <=> Cys-Gly + L-Glutamate (R00494, EC 3.4.19.13). Catalysed by gamma-glutamyltranspeptidase / glutathione hydrolase: 129583765; gamma-glutamyltranspeptidase / glutathione hydrolase / leukotriene-C4 hydrolase: 129586701, 129586823, 129586966, 129588658.
* Cys-Gly => Glycine + L-Cysteine. Cys-Gly + H2O <=> L-Cysteine + Glycine (R00899, EC 3.4.11.1, 3.4.11.2). Catalysed by leucyl aminopeptidase: 129587761; aminopeptidase N: 129586552, 129591778, 129595355; cytosol aminopeptidase: 129581095.
* Glutathione disulfide <=> Glutathione. Pyrimidodiazepine + Glutathione disulfide + H2O <=> 6-Pyruvoyltetrahydropterin + 2 Glutathione (R03984, EC 1.5.4.1). Catalysed by pyrimidodiazepine synthase: 129585152, 129585304, 129586526, 129586557, 129601368, 129601635.
* Glutathione + L-Amino acid => (5-L-Glutamyl)-L-amino acid + Cys-Gly. Glutathione + L-Amino acid <=> Cys-Gly + (5-L-Glutamyl)-L-amino acid (R01262, EC 2.3.2.2). Catalysed by gamma-glutamyltranspeptidase / glutathione hydrolase: 129583765; gamma-glutamyltranspeptidase / glutathione hydrolase / leukotriene-C4 hydrolase: 129586701, 129586823, 129586966, 129588658.
* (5-L-Glutamyl)-L-amino acid <=> 5-Oxoproline + L-Amino acid (R03749, EC 4.3.2.9). Catalysed by gamma-glutamylcyclotransferase: 129588779.
* Glutathione => Glutathione disulfide. Lipid hydroperoxide + 2 Glutathione <=> Lipid + Glutathione disulfide + 2 H2O (R03167, EC 1.11.1.12). Catalysed by phospholipid-hydroperoxide glutathione peroxidase: 129588880.
* RX + Glutathione => R-S-Glutathione. RX + Glutathione <=> Halide + R-S-Glutathione (R03522, EC 2.5.1.18). Catalysed by prostaglandin-H2 D-isomerase / glutathione transferase: 129587298, 129589922.
* R-S-Glutathione => R-S-Cysteinylglycine + L-Glutamate. R-S-Glutathione + H2O <=> R-S-Cysteinylglycine + L-Glutamate (R03916, EC 2.3.2.2). Catalysed by gamma-glutamyltranspeptidase / glutathione hydrolase: 129583765; gamma-glutamyltranspeptidase / glutathione hydrolase / leukotriene-C4 hydrolase: 129586701, 129586823, 129586966, 129588658.
* R-S-Cysteinylglycine => S-Substituted L-cysteine + Glycine. R-S-Cysteinylglycine + H2O <=> S-Substituted L-cysteine + Glycine (R04951, EC 3.4.11.1, 3.4.11.2). Catalysed by leucyl aminopeptidase: 129587761; aminopeptidase N: 129586552, 129591778, 129595355; cytosol aminopeptidase: 129581095.
* Glutathione => Glutathione disulfide. 2 Glutathione + ROOH <=> Glutathione disulfide + H2O + ROH (R12578, EC 1.11.1.27). Catalysed by peroxiredoxin 6: 129590349.
* Tryparedoxin => Tryparedoxin disulfide. 2'-Deoxyribonucleoside diphosphate + Tryparedoxin disulfide + H2O <=> Ribonucleoside diphosphate + Tryparedoxin (R08363, EC 1.17.4.1). Catalysed by ribonucleoside-diphosphate reductase subunit M1: 129584502.
* Trypanothione => Trypanothione disulfide. 2'-Deoxyribonucleoside diphosphate + Trypanothione disulfide + H2O <=> Ribonucleoside diphosphate + Trypanothione (R08364, EC 1.17.4.1). Catalysed by ribonucleoside-diphosphate reductase subunit M1: 129584502.
* NADP+ => NADPH. Isocitrate + NADP+ <=> 2-Oxoglutarate + CO2 + NADPH + H+ (R00267, EC 1.1.1.42). Catalysed by isocitrate dehydrogenase: 129594118.
* NADP+ => NADPH. 6-Phospho-D-gluconate + NADP+ <=> D-Ribulose 5-phosphate + CO2 + NADPH + H+ (R01528, EC 1.1.1.44). Catalysed by 6-phosphogluconate dehydrogenase: 129600099.
* NADP+ => NADPH. beta-D-Glucose 6-phosphate + NADP+ <=> D-Glucono-1,5-lactone 6-phosphate + NADPH + H+ (R02736, EC 1.1.1.363, 1.1.1.49). Catalysed by glucose-6-phosphate 1-dehydrogenase: 129591376.
* L-Ornithine => Putrescine. L-Ornithine <=> Putrescine + CO2 (R00670, EC 4.1.1.17). Catalysed by ornithine decarboxylase: 129582012, 129582266.
